L-isoleucine biosynthesis in Mycobacterium adipatum

Class: Amino-acid biosynthesis. Proteins placed by automatic annotation (unreviewed entries).

Sub-pathway: 2-oxobutanoate from L-threonine
Step 1 of 1: threonine ammonia-lyase (EC 4.3.1.19). Genes: ilvA (A7U43_17130, A0A172UP22)
  L-threonine = 2-oxobutanoate + NH4(+) [RHEA:22108]

Sub-pathway: L-isoleucine from 2-oxobutanoate
Step 1 of 4: acetolactate synthase (EC 2.2.1.6). Genes: A7U43_20450 (A0A172UQG0), A7U43_20445 (A0A172URB8), A7U43_12100 (A0A172UVJ1)
  2 pyruvate + H(+) = (2S)-2-acetolactate + CO2 [RHEA:25249]
Step 2 of 4: ketol-acid reductoisomerase (NADP(+)) (EC 1.1.1.86); ketol-acid reductoisomerase [NAD(P)(+)] (EC 1.1.1.383). Genes: ilvC (A7U43_20440, A0A172UQQ5)
  (2R)-2,3-dihydroxy-3-methylbutanoate + NADP(+) = (2S)-2-acetolactate + NADPH + H(+) [RHEA:22068]
  (2R,3R)-2,3-dihydroxy-3-methylpentanoate + NADP(+) = (S)-2-ethyl-2-hydroxy-3-oxobutanoate + NADPH + H(+) [RHEA:13493]
Step 3 of 4: dihydroxy-acid dehydratase (EC 4.2.1.9). Genes: ilvD (A7U43_01370, A0A172UHH1), ilvD (A7U43_16900, A0A172UPS0)
  (2R,3R)-2,3-dihydroxy-3-methylpentanoate = (S)-3-methyl-2-oxopentanoate + H2O [RHEA:27694]
  (2R)-2,3-dihydroxy-3-methylbutanoate = 3-methyl-2-oxobutanoate + H2O [RHEA:24809]
Step 4 of 4: branched-chain-amino-acid transaminase (EC 2.6.1.42). Genes: A7U43_13530 (A0A172UMN8)
  L-valine + 2-oxoglutarate = 3-methyl-2-oxobutanoate + L-glutamate [RHEA:24813]
  L-isoleucine + 2-oxoglutarate = (S)-3-methyl-2-oxopentanoate + L-glutamate [RHEA:24801]
  L-leucine + 2-oxoglutarate = 4-methyl-2-oxopentanoate + L-glutamate [RHEA:18321]
